Dimethylallyl diphosphate biosynthesis in Pusillimonas minor

Class: Isoprenoid biosynthesis. Proteins placed by automatic annotation (unreviewed entries).

Sub-pathway: dimethylallyl diphosphate from (2E)-4-hydroxy-3-methylbutenyl diphosphate
Step 1 of 1: 4-hydroxy-3-methylbut-2-enyl diphosphate reductase (EC 1.17.7.4). Genes: ispH (GTU67_01670, A0A842HIY9)
  dimethylallyl diphosphate + 2 oxidized [2Fe-2S]-[ferredoxin] + H2O = (2E)-4-hydroxy-3-methylbut-2-enyl diphosphate + 2 reduced [2Fe-2S]-[ferredoxin] + 2 H(+) [RHEA:24825]
  isopentenyl diphosphate + 2 oxidized [2Fe-2S]-[ferredoxin] + H2O = (2E)-4-hydroxy-3-methylbut-2-enyl diphosphate + 2 reduced [2Fe-2S]-[ferredoxin] + 2 H(+) [RHEA:24488]
